Pathway: Protein processing in endoplasmic reticulum - Brettanomyces nanus
KEGG pathway bnn04141
Organism: Brettanomyces nanus (Eukaryotes > Fungi > Ascomycetes > Pichiomycetes)
Projected from a reference pathway through KEGG orthologs, so not all of it need apply to this organism.
Class: Genetic Information Processing > Folding, sorting and degradation

Interactions and regulation (reference wiring, genes placed by orthology)
- Key: -> activation, -| inhibition, => induced expression, =| repressed expression, --- binding, -+- dissociation, ..> indirect effect, -/- lost interaction, ... state change.
- SEC13/FOA43_002891 [SEC31] --- FOA43_002984 [SEC23] group (FOA43_002984 [SEC23], FOA43_001329 [SEC23], FOA43_004512 [SEC24], FOA43_001309 [SEC24]); SAR1
- FOA43_003585 [PREB] -> SAR1
- FOA43_002471 [ERO1LB] -> FOA43_002660 [PDIA1] group (FOA43_002660 [PDIA1], FOA43_004696 [PDIA6], FOA43_000907 [PDIA6], FOA43_001124 [PDIA6])
- FOA43_001808 [BCAP31] --- SEC61/SSS1/FOA43_004741 [SEC61A]
- FOA43_002734 [UBXN1_4]/FOA43_001539 [NSFL1C]/FOA43_003409 [UBX2] --- CDC48
- FOA43_003913 [NPLOC4] --- CDC48; FOA43_001335 [UFD1]

Genes
- FOA43_004741: uncharacterized protein [K10956]
- SEC61 (FOA43_001101): translocon subunit [K10956]
- SSS1 (FOA43_003477): Sec61p translocation complex subunit [K07342]
- FOA43_003359: uncharacterized protein [K12275]
- FOA43_002260: uncharacterized protein [K09540]
- FOA43_003839: uncharacterized protein [K12666]
- FOA43_001399: uncharacterized protein [K12667]
- FOA43_000162: uncharacterized protein [K12669]
- FOA43_000406: uncharacterized protein [K12669]
- FOA43_002827: uncharacterized protein [K12670]
- STT3 (FOA43_004685): oligosaccharyl transferase stt3 subunit [K07151; EC 2.4.99.18]
- FOA43_003524: uncharacterized protein [K01228; EC 3.2.1.106]
- FOA43_002605: uncharacterized protein [K14001]
- FOA43_000887: uncharacterized protein [K09486]
- FOA43_002805: uncharacterized protein [K09490; EC 5.6.1.10]
- FOA43_004759: uncharacterized protein [K09523]
- FOA43_001332: uncharacterized protein [K14002]
- FOA43_001053: uncharacterized protein [K05546; EC 3.2.1.207]
- FOA43_001303: uncharacterized protein [K08288]
- FOA43_000077: uncharacterized protein [K08054]
- FOA43_002911: uncharacterized protein [K23741; EC 3.2.1.209]
- FOA43_001624: uncharacterized protein [K10082]
- FOA43_000556: uncharacterized protein [K10080]
- FOA43_003585: uncharacterized protein [K14003]
- SAR1 (FOA43_001588): COPII coat GTPase [K07953; EC 3.6.5.-]
- SEC13 (FOA43_003061): GTPase-activating protein S13 [K14004]
- FOA43_002891: uncharacterized protein [K14005]
- FOA43_002984: uncharacterized protein [K14006]
- FOA43_001329: uncharacterized protein [K14006]
- FOA43_004512: uncharacterized protein [K14007]
- FOA43_001309: uncharacterized protein [K14007]
- FOA43_000692: uncharacterized protein [K11718; EC 2.4.1.-]
- FOA43_002660: uncharacterized protein [K09580; EC 5.3.4.1]
- FOA43_004696: uncharacterized protein [K09584; EC 5.3.4.1]
- FOA43_000907: uncharacterized protein [K09584; EC 5.3.4.1]
- FOA43_001124: uncharacterized protein [K09584; EC 5.3.4.1]
- FOA43_002471: uncharacterized protein [K10976; EC 1.8.4.-]
- FOA43_002134: uncharacterized protein [K10088]
- FOA43_001808: uncharacterized protein [K14009]
- FOA43_002734: uncharacterized protein [K24348]
- FOA43_001539: uncharacterized protein [K14012]
- FOA43_003409: uncharacterized protein [K14013]
- CDC48 (FOA43_001259): AAA ATPase cdc48 [K13525]
- FOA43_003913: uncharacterized protein [K14015]
- FOA43_001335: uncharacterized protein [K14016]
- SSA2 (FOA43_002864): Hsp70 chaperone [K03283]
- HSA1 (FOA43_003355): Heat shock protein 70 1 [K03283]
- SSB1 (FOA43_001012): Heat shock protein ssb1 [K03283]
- FOA43_003551: uncharacterized protein [K09503]
- FOA43_004727: uncharacterized protein [K09503]
- FOA43_002766: uncharacterized protein [K09518]
- HSP82 (FOA43_000513): Hsp90 chaperone hsp82 [K04079]
- SSE1 (FOA43_003924): adenyl-nucleotide exchange factor sse1 [K09485]
- FOA43_000420: uncharacterized protein [K09562]
- FOA43_002448: uncharacterized protein [K14017]
- FOA43_001368: uncharacterized protein [K13993]
- FOA43_004543: uncharacterized protein [K14018]
- FOA43_003490: uncharacterized protein [K10839]
- FOA43_000658: uncharacterized protein [K04523]
- FOA43_000190: uncharacterized protein [K10597; EC 2.3.2.27]
- SUI2 (FOA43_002123): eukaryotic translation initiation factor 2 subunit alpha [K03237]
- FOA43_004337: uncharacterized protein [K08852; EC 2.7.11.1, 3.1.26.-]
- FOA43_003354: uncharacterized protein [K10661; EC 2.3.2.27]
- FOA43_003539: uncharacterized protein [K04554; EC 2.3.2.23]
- UBC7 (FOA43_000016): Ubiquitin-conjugating enzyme E2 7 [K04555; EC 2.3.2.23]
- FOA43_003745: uncharacterized protein [K10601; EC 2.3.2.27]
- FOA43_003062: uncharacterized protein [K14026]
- UBC4 (FOA43_003873): Ubiquitin-conjugating enzyme E2 4 [K06689; EC 2.3.2.23]
- FOA43_001196: uncharacterized protein [K03868; EC 2.3.2.32]
- FOA43_004051: uncharacterized protein [K03094]
- FOA43_001818: uncharacterized protein [K03094]
